Hopanoid biosynthesis in Bradyrhizobium archetypum

Class: Secondary metabolite biosynthesis. Proteins placed by automatic annotation (unreviewed entries).

Other members. Genes: shc (HCN50_04845, A0A7Y4H0X0)
